# RNA degradation - Demequina sp. TMPB413
KEGG pathway dem03018
Organism: Demequina sp. TMPB413 (Prokaryotes > Bacteria > Actinomycetota > Demequina)
Projected from a reference pathway through KEGG orthologs, so not all of it need apply to this organism.
Class: Genetic Information Processing > Folding, sorting and degradation

Genes:
  LGT36_002690: Rne/Rng family ribonuclease [K08300; EC 3.1.26.12]
  eno (LGT36_008770): phosphopyruvate hydratase [K01689; EC 4.2.1.11]
  LGT36_006750: polyribonucleotide nucleotidyltransferase [K00962; EC 2.7.7.8]
  LGT36_005115: DEAD/DEAH box helicase [K05592; EC 5.6.2.7]
  rho (LGT36_001540): transcription termination factor Rho [K03628]
  rny (LGT36_006610): ribonuclease Y [K18682; EC 3.1.-.-]
  LGT36_006685: ribonuclease J [K12574; EC 3.1.-.-]
  dnaK (LGT36_013520): molecular chaperone DnaK [K04043]
  groL (LGT36_009200): chaperonin GroEL [K04077; EC 5.6.1.7]
  LGT36_009845: RNA degradosome polyphosphate kinase [K00937; EC 2.7.4.1]
  LGT36_012045: CCA tRNA nucleotidyltransferase [K00974; EC 2.7.7.72, 3.1.3.-, 3.1.4.-]
